A KEGG organism pathway
Organism: Geotalea daltonii (Prokaryotes > Bacteria > Thermodesulfobacteriota > Geotalea)
Derived from the reference map by orthology, which does not show that the pathway is active here.

## Genes
  flgA (Geob_0629): flagellar basal body P-ring formation protein FlgA [K02386]
  flgB (Geob_0491): flagellar basal body rod protein FlgB [K02387]
  flgC (Geob_0492): flagellar basal body rod protein FlgC [K02388]
  Geob_2558: flagellar basal body rod protein FlgC [K02388]
  flgD (Geob_0501): flagellar hook capping protein FlgD [K02389]
  flgE (Geob_0503): flagellar hook protein FlgE [K02390]
  flgF (Geob_0627): flagellar basal body rod protein FlgF [K02391]
  flgG (Geob_0628): flagellar basal body rod protein FlgG [K02392]
  flgH (Geob_0630): flagellar L-ring lipoprotein FlgH [K02393]
  flgI (Geob_0631): flagellar P-ring protein FlgI [K02394]
  flgJ (Geob_0632): flagellar rod-binding protein FlgJ [K02395]
  flgK (Geob_0635): flagellar hook-associated protein FlgK [K02396]
  flgL (Geob_0636): flagellar hook-filament junction protein FlgL [K02397]
  flgM (Geob_0633): negative regulator of flagellin synthesis FlgM [K02398]
  Geob_2184: FlgM family protein [K02398]
  flhA (Geob_0623): flagellar biogenesis protein FlhA [K02400]
  flhB (Geob_0511): flagellar biogenesis protein FlhB [K02401]
  fliA (Geob_0626): RNA polymerase sigma-28 factor for flagellar operon [K02405]
  fliC (Geob_0643): flagellin [K02406]
  fliE (Geob_0493): flagellar hook-basal body complex protein FliE [K02408]
  fliF (Geob_0494): flagellar M-ring mounting plate protein FliF [K02409]
  fliG (Geob_0495): flagellar motor switch protein FliG [K02410]
  fliH (Geob_0496): flagellar assembly protein FliH [K02411]
  fliI (Geob_0497): flagellum-specific ATPase FliI [K02412; EC 7.4.2.8]
  fliJ (Geob_0498): flagellar export protein FliJ [K02413]
  fliK (Geob_0500): flagellar hook-length control protein FliK [K02414]
  fliL (Geob_0504): flagellar basal body-associated protein FliL [K02415]
  fliM (Geob_0505): flagellar motor switch protein FliM [K02416]
  fliN (Geob_0506): flagellar motor switch protein FliN [K02417]
  fliO (Geob_0507): flagellar biogenesis protein FliO [K02418]
  fliP (Geob_0508): flagellar biogenesis protein FliP [K02419]
  fliQ (Geob_0509): flagellar biogenesis protein FliQ [K02420]
  fliR (Geob_0510): flagellar biogenesis protein FliR [K02421]
  motA (Geob_0638): flagellar basal body stator protein MotA [K02556]
  motB (Geob_0639): flagellar basal body stator protein MotB [K02557]
  Geob_1411: peptidoglycan-binding lipoprotein, OmpA family [K02557]
  Geob_3116: peptidoglycan-binding lipoprotein, OmpA family [K02557]
  rpoD (Geob_0699): RNA polymerase primary sigma factor [K03086]
  rpoS (Geob_3333): RNA polymerase primary sigma factor [K03086]
  rpoN (Geob_2280): RNA polymerase sigma-54 factor [K03092]

This pathway is Flagellar assembly - Geotalea daltonii.
KEGG pathway geo02040
Class: Cellular Processes > Cell motility
